Organism: Boudabousia marimammalium. Proteins placed by automatic annotation (unreviewed entries).

Sub-pathway: L-isoleucine from 2-oxobutanoate
Step 4 of 4: branched-chain-amino-acid transaminase (EC 2.6.1.42). Genes: BM477_05185 (A0A1Q5PPA3)
  L-isoleucine + 2-oxoglutarate = (S)-3-methyl-2-oxopentanoate + L-glutamate [RHEA:24801]
  L-leucine + 2-oxoglutarate = 4-methyl-2-oxopentanoate + L-glutamate [RHEA:18321]
  L-valine + 2-oxoglutarate = 3-methyl-2-oxobutanoate + L-glutamate [RHEA:24813]

Pathway: L-isoleucine biosynthesis (amino-acid biosynthesis) in Boudabousia marimammalium.
